One subsystem of EMBL GEMs Bartonella australis Aust NH1, a genome-scale metabolic model of Bartonella australis Aust NH1: 3 reactions and 3 genes.
The model file names no subsystems; reactions are grouped by the subsystem or pathway that their identifiers have in BiGG, VMH, KEGG or MetaCyc, so a group may be only a fragment of its pathway.

- AMP + Inorganic triphosphate ⇌ ADP + Diphosphate in the cytosol. Adenylate kinase (Inorganic triphosphate) (EC 2.7.4.3), encoded by WP_015398149.1.
- ATP + Ammonium + UTP → ADP + CTP + 2 H+ + Phosphate in the cytosol. CTP synthase  NH3 (EC 6.3.4.2), encoded by WP_015397881.1.
- H+ + H2O + 5-Methylcytosine ⇌ Ammonium + Thymine in the cytosol. 5-Methylcytosine aminohydrolase (EC 3.5.4.1), encoded by WP_015397588.1.

Genes: WP_015398149.1, WP_015397881.1, WP_015397588.1

Subsystem: Nucleotide Metabolism